Organism: Lactuca sativa
Source: MapMan bin assignment (PLAZA 5.0)

Genes assigned to this bin (1):
- Lsat_1_v5_gn_7_37140

MapMan bin: Polyamine metabolism > polyamine degradation > FAD-dependent polyamine oxidase activities > polyamine oxidase (PAO5)
Identifier: 8.5.2.3
Parent bin: Polyamine metabolism > polyamine degradation > FAD-dependent polyamine oxidase activities
